Pathway: Histidine metabolism - Kineobactrum salinum
KEGG pathway kim00340
Organism: Kineobactrum salinum (Prokaryotes > Bacteria > other Gammaproteobacteria > Kineobactrum)
Projected from a reference pathway through KEGG orthologs, so not all of it need apply to this organism.
Class: Metabolism > Amino acid metabolism

[Histidine degradation, histidine => N-formiminoglutamate => glutamate (module M00045, complete in this genome)]
1) L-Histidine => Urocanate. L-Histidine <=> Urocanate + Ammonia (R01168, EC 4.3.1.3). Catalysed by histidine ammonia-lyase: hutH (G3T16_18485).
2) Urocanate => 4-Imidazolone-5-propanoate. 4-Imidazolone-5-propanoate <=> Urocanate + H2O (R02914, EC 4.2.1.49). Catalysed by urocanate hydratase: G3T16_18475.
3) 4-Imidazolone-5-propanoate => N-Formimino-L-glutamate. 4-Imidazolone-5-propanoate + H2O <=> N-Formimino-L-glutamate (R02288, EC 3.5.2.7). Catalysed by imidazolonepropionase: G3T16_18490.
4) N-Formimino-L-glutamate => N-Formyl-L-glutamate. N-Formimino-L-glutamate + H2O <=> N-Formyl-L-glutamate + Ammonia (R02286, EC 3.5.3.13). Catalysed by formimidoylglutamate deiminase: G3T16_18495.
5) N-Formyl-L-glutamate => L-Glutamate. N-Formyl-L-glutamate + H2O <=> Formate + L-Glutamate (R00525, EC 3.5.1.68). Catalysed by N-formylglutamate deformylase: hutG (G3T16_18480).

[Histidine biosynthesis, PRPP => histidine (module M00026, partly present)]
1) 5-Phospho-alpha-D-ribose 1-diphosphate <=> 1-(5-Phospho-D-ribosyl)-ATP. 1-(5-Phospho-D-ribosyl)-ATP + Diphosphate <=> ATP + 5-Phospho-alpha-D-ribose 1-diphosphate (R01071, EC 2.4.2.17). Catalysed by ATP phosphoribosyltransferase: G3T16_15525; ATP phosphoribosyltransferase regulatory subunit: G3T16_12335.
2) 1-(5-Phospho-D-ribosyl)-ATP => Phosphoribosyl-AMP. 1-(5-Phospho-D-ribosyl)-ATP + H2O <=> Phosphoribosyl-AMP + Diphosphate (R04035, EC 3.6.1.31). Catalysed by phosphoribosyl-ATP pyrophosphohydrolase: G3T16_10780, hisE (G3T16_02025).
3) Phosphoribosyl-AMP => 5-(5-Phospho-D-ribosylaminoformimino)-1-(5-phosphoribosyl)-imidazole-4-carboxamide. Phosphoribosyl-AMP + H2O <=> 5-(5-Phospho-D-ribosylaminoformimino)-1-(5-phosphoribosyl)-imidazole-4-carboxamide (R04037, EC 3.5.4.19). Catalysed by phosphoribosyl-AMP cyclohydrolase: hisI (G3T16_10785).
4) 5-(5-Phospho-D-ribosylaminoformimino)-1-(5-phosphoribosyl)-imidazole-4-carboxamide <=> N-(5'-Phospho-D-1'-ribulosylformimino)-5-amino-1-(5''-phospho-D-ribosyl)-4-imidazolecarboxamide (R04640, EC 5.3.1.16). Catalysed by phosphoribosylformimino-5-aminoimidazole carboxamide ribotide isomerase: hisA (G3T16_10540).
5) N-(5'-Phospho-D-1'-ribulosylformimino)-5-amino-1-(5''-phospho-D-ribosyl)-4-imidazolecarboxamide => D-erythro-1-(Imidazol-4-yl)glycerol 3-phosphate. N-(5'-Phospho-D-1'-ribulosylformimino)-5-amino-1-(5''-phospho-D-ribosyl)-4-imidazolecarboxamide + L-Glutamine <=> D-erythro-1-(Imidazol-4-yl)glycerol 3-phosphate + 1-(5'-Phosphoribosyl)-5-amino-4-imidazolecarboxamide + L-Glutamate (R04558, EC 4.3.2.10). Catalysed by imidazole glycerol-phosphate synthase subunit HisF: hisF (G3T16_10545); imidazole glycerol-phosphate synthase subunit HisH: hisH (G3T16_10535).
6) D-erythro-1-(Imidazol-4-yl)glycerol 3-phosphate => 3-(Imidazol-4-yl)-2-oxopropyl phosphate. D-erythro-1-(Imidazol-4-yl)glycerol 3-phosphate <=> 3-(Imidazol-4-yl)-2-oxopropyl phosphate + H2O (R03457, EC 4.2.1.19). Catalysed by imidazoleglycerol-phosphate dehydratase: hisB (G3T16_10530).
7) 3-(Imidazol-4-yl)-2-oxopropyl phosphate <=> L-Histidinol phosphate. Reaction R03243. No gene is listed for this step.
8) L-Histidinol phosphate => L-Histidinol. Reaction R03013. No gene is listed for this step.
9) L-Histidinol => L-Histidinal. Reaction R03012. No gene is listed for this step.
10) L-Histidinal => L-Histidine. Reaction R01163. No gene is listed for this step.

[Further reactions]
L-Histidine => Hercynine. L-Histidine + 3 S-Adenosyl-L-methionine + H+ <=> Hercynine + 3 S-Adenosyl-L-homocysteine (R01169, EC 2.1.1.44). Catalysed by L-histidine Nalpha-methyltransferase: egtD (G3T16_00960).
Imidazole-4-acetaldehyde => Imidazole-4-acetate. Imidazole-4-acetaldehyde + NAD+ + H2O <=> Imidazole-4-acetate + NADH + H+ (R04065, EC 1.2.1.3). Catalysed by aldehyde dehydrogenase (NAD+): G3T16_05635, G3T16_06255, G3T16_02670.

[Compounds on the reference map, across all species]
L-Glutamate; 2-Oxoglutarate; L-Aspartate; 5-Phospho-alpha-D-ribose 1-diphosphate; L-Histidine; Carnosine; Histamine; N-Formimino-L-glutamate; Urocanate; L-Histidinol; N-Formyl-L-aspartate; N-Formyl-L-glutamate; L-Histidinol phosphate; N(pi)-Methyl-L-histidine; beta-Alanyl-N(pi)-methyl-L-histidine; 3-(Imidazol-4-yl)-2-oxopropyl phosphate; L-Histidinal; 1-(5-Phospho-D-ribosyl)-ATP; Phosphoribosyl-AMP; Imidazole-4-acetate; Imidazol-5-yl-pyruvate; N-Formimino-L-aspartate; 4-Imidazolone-5-propanoate; 1-(5-Phosphoribosyl)imidazole-4-acetate; D-erythro-1-(Imidazol-4-yl)glycerol 3-phosphate; 1-(5'-Phosphoribosyl)-5-amino-4-imidazolecarboxamide; 5-(5-Phospho-D-ribosylaminoformimino)-1-(5-phosphoribosyl)-imidazole-4-carboxamide; N-(5'-Phospho-D-1'-ribulosylformimino)-5-amino-1-(5''-phospho-D-ribosyl)-4-imidazolecarboxamide; N-Methylhistamine; Imidazole-4-acetaldehyde; (1-Ribosylimidazole)-4-acetate; 4-Imidazolone-5-acetate; 4-(beta-Acetylaminoethyl)imidazole; Hydantoin-5-propionate; Imidazole lactate; Ergothioneine; Thiourocanic acid; 4-Oxoglutaramate; Hercynine; Methylimidazole acetaldehyde; Methylimidazoleacetic acid; N-Carbamyl-L-glutamate; Isoglutamine; Formylisoglutamine; Dihydrourocanate; S-(Hercyn-2-yl)-L-cysteine S-oxide; gamma-L-Glutamyl-S-(hercyn-2-yl)-L-cysteine S-oxide

[Modules complete in this genome]
Histidine degradation, histidine => N-formiminoglutamate => glutamate (M00045)

[Related pathways]
Pentose phosphate pathway; Purine metabolism; Alanine, aspartate and glutamate metabolism
